# Vesicle trafficking > post-Golgi trafficking > clathrin coated vesicle (CCV) machinery > clathrin triskelion structure

Organism: Solanum lycopersicum
Source: MapMan bin assignment (PLAZA 5.0)

Vesicle trafficking > post-Golgi trafficking > clathrin coated vesicle (CCV) machinery > clathrin triskelion structure > heavy chain (3):
- LOC101259922 (clathrin heavy chain 1)
- LOC101259158 (clathrin heavy chain 1)
- LOC101250125 (clathrin heavy chain 1)

Vesicle trafficking > post-Golgi trafficking > clathrin coated vesicle (CCV) machinery > clathrin triskelion structure > light chain (3):
LOC101250146, LOC101263919, Solyc03g006510.4

Identifier: 22.3.1.1
Parent bin: Vesicle trafficking > post-Golgi trafficking > clathrin coated vesicle (CCV) machinery
Child terms with annotated genes: Vesicle trafficking > post-Golgi trafficking > clathrin coated vesicle (CCV) machinery > clathrin triskelion structure > heavy chain (3); Vesicle trafficking > post-Golgi trafficking > clathrin coated vesicle (CCV) machinery > clathrin triskelion structure > light chain (3)
